A KEGG organism pathway
Organism: Kyrpidia spormannii (Prokaryotes > Bacteria > Bacilli > Kyrpidia)
Projected from a reference pathway through KEGG orthologs, so not all of it need apply to this organism.

Reaction sequence 1:
Step 1: IMP => Xanthosine 5'-phosphate. IMP + NAD+ + H2O <=> Xanthosine 5'-phosphate + NADH + H+ (R01130, EC 1.1.1.205). Catalysed by IMP dehydrogenase: CVV65_00055.
Step 2: Xanthosine 5'-phosphate => GMP. ATP + Xanthosine 5'-phosphate + Ammonia <=> AMP + Diphosphate + GMP (R01230, EC 6.3.5.2). Catalysed by GMP synthase (glutamine-hydrolysing): CVV65_01285. Alternatively: ATP + Xanthosine 5'-phosphate + L-Glutamine + H2O <=> AMP + Diphosphate + GMP + L-Glutamate (R01231, EC 6.3.5.2). Catalysed by GMP synthase (glutamine-hydrolysing): CVV65_01285.
Step 3: GMP <=> GDP. ATP + GMP <=> ADP + GDP (R00332, EC 2.7.4.8). Catalysed by guanylate kinase: CVV65_09315.
Step 4: GDP <=> GTP. ATP + GDP <=> ADP + GTP (R00330, EC 2.7.4.6). Catalysed by nucleoside-diphosphate kinase: CVV65_07750.

Reaction sequence 2:
Step 1: IMP => N6-(1,2-Dicarboxyethyl)-AMP. GTP + IMP + L-Aspartate <=> GDP + Orthophosphate + N6-(1,2-Dicarboxyethyl)-AMP (R01135, EC 6.3.4.4). Catalysed by adenylosuccinate synthase: CVV65_16335.
Step 2: N6-(1,2-Dicarboxyethyl)-AMP => AMP. N6-(1,2-Dicarboxyethyl)-AMP <=> Fumarate + AMP (R01083, EC 4.3.2.2). Catalysed by adenylosuccinate lyase: CVV65_01365.
Step 3: AMP <=> ADP. ATP + AMP <=> 2 ADP (R00127, EC 2.7.4.3). Catalysed by adenylate kinase: CVV65_00890.
Step 4: ADP <=> ATP. ATP + NDP <=> ADP + Nucleoside triphosphate (R00331, EC 2.7.4.6). Catalysed by nucleoside-diphosphate kinase: CVV65_07750.

Reaction sequence 3:
Step 1: ADP => dADP. dADP + Thioredoxin disulfide + H2O <=> Thioredoxin + ADP (R02017, EC 1.17.4.1). Catalysed by ribonucleoside-diphosphate reductase alpha chain: CVV65_03775; ribonucleoside-diphosphate reductase beta chain: CVV65_10970.
Step 2: dADP <=> dATP. ATP + dADP <=> ADP + dATP (R01137, EC 2.7.4.6). Catalysed by nucleoside-diphosphate kinase: CVV65_07750.
Step 3: New starting compound: GDP => dGDP. dGDP + Thioredoxin disulfide + H2O <=> GDP + Thioredoxin (R02019, EC 1.17.4.1). Catalysed by ribonucleoside-diphosphate reductase alpha chain: CVV65_03775; ribonucleoside-diphosphate reductase beta chain: CVV65_10970.
Step 4: dGDP <=> dGTP. ATP + dGDP <=> ADP + dGTP (R01857, EC 2.7.4.6). Catalysed by nucleoside-diphosphate kinase: CVV65_07750.
Step 5: New starting compound: CDP => dCDP. dCDP + Thioredoxin disulfide + H2O <=> Thioredoxin + CDP (R02024, EC 1.17.4.1). Catalysed by ribonucleoside-diphosphate reductase alpha chain: CVV65_03775; ribonucleoside-diphosphate reductase beta chain: CVV65_10970.
Step 6: dCDP => dCTP. ATP + dCDP <=> ADP + dCTP (R02326, EC 2.7.4.6). Catalysed by nucleoside-diphosphate kinase: CVV65_07750.
Step 7: New starting compound: UDP => dUDP. dUDP + Thioredoxin disulfide + H2O <=> Thioredoxin + UDP (R02018, EC 1.17.4.1). Catalysed by ribonucleoside-diphosphate reductase alpha chain: CVV65_03775; ribonucleoside-diphosphate reductase beta chain: CVV65_10970.
Step 8: dUDP => dUTP. ATP + dUDP <=> ADP + dUTP (R02331, EC 2.7.4.6). Catalysed by nucleoside-diphosphate kinase: CVV65_07750.

Reaction sequence 4 (genes listed for only part of it):
Step 1: 5-Phospho-alpha-D-ribose 1-diphosphate + L-Glutamine => 5-Phosphoribosylamine. 5-Phosphoribosylamine + Diphosphate + L-Glutamate <=> L-Glutamine + 5-Phospho-alpha-D-ribose 1-diphosphate + H2O (R01072, EC 2.4.2.14). Catalysed by amidophosphoribosyltransferase: CVV65_01390.
Step 2: 5-Phosphoribosylamine => 5'-Phosphoribosylglycinamide. ATP + 5-Phosphoribosylamine + Glycine <=> ADP + Orthophosphate + 5'-Phosphoribosylglycinamide (R04144, EC 6.3.4.13). Catalysed by phosphoribosylamine---glycine ligase: CVV65_01410.
Step 3: 5'-Phosphoribosylglycinamide => 5'-Phosphoribosyl-N-formylglycinamide. Reaction R04325 or R06974. No gene is listed for this step.
Step 4: 5'-Phosphoribosyl-N-formylglycinamide => 2-(Formamido)-N1-(5'-phosphoribosyl)acetamidine. ATP + 5'-Phosphoribosyl-N-formylglycinamide + L-Glutamine + H2O <=> ADP + Orthophosphate + 2-(Formamido)-N1-(5'-phosphoribosyl)acetamidine + L-Glutamate (R04463, EC 6.3.5.3). Catalysed by phosphoribosylformylglycinamidine synthase subunit PurS: CVV65_01375; phosphoribosylformylglycinamidine synthase subunit PurQ / glutaminase: CVV65_01380; phosphoribosylformylglycinamidine synthase subunit PurL: CVV65_01385.
Step 5: 2-(Formamido)-N1-(5'-phosphoribosyl)acetamidine => Aminoimidazole ribotide. ATP + 2-(Formamido)-N1-(5'-phosphoribosyl)acetamidine <=> ADP + Orthophosphate + Aminoimidazole ribotide (R04208, EC 6.3.3.1). Catalysed by phosphoribosylformylglycinamidine cyclo-ligase: CVV65_01395.
Step 6: Aminoimidazole ribotide => 5-Carboxyamino-1-(5-phospho-D-ribosyl)imidazole. Reaction R07404. No gene is listed for this step.
Step 7: 5-Carboxyamino-1-(5-phospho-D-ribosyl)imidazole <=> 1-(5-Phospho-D-ribosyl)-5-amino-4-imidazolecarboxylate (R07405, EC 5.4.99.18). Catalysed by 5-(carboxyamino)imidazole ribonucleotide mutase: purE (CVV65_01360).
Step 8: 1-(5-Phospho-D-ribosyl)-5-amino-4-imidazolecarboxylate <=> 1-(5'-Phosphoribosyl)-5-amino-4-(N-succinocarboxamide)-imidazole. ATP + 1-(5-Phospho-D-ribosyl)-5-amino-4-imidazolecarboxylate + L-Aspartate <=> ADP + Orthophosphate + 1-(5'-Phosphoribosyl)-5-amino-4-(N-succinocarboxamide)-imidazole (R04591, EC 6.3.2.6). Catalysed by phosphoribosylaminoimidazole-succinocarboxamide synthase: CVV65_01370.
Step 9: 1-(5'-Phosphoribosyl)-5-amino-4-(N-succinocarboxamide)-imidazole <=> 1-(5'-Phosphoribosyl)-5-amino-4-imidazolecarboxamide. 1-(5'-Phosphoribosyl)-5-amino-4-(N-succinocarboxamide)-imidazole <=> Fumarate + 1-(5'-Phosphoribosyl)-5-amino-4-imidazolecarboxamide (R04559, EC 4.3.2.2). Catalysed by adenylosuccinate lyase: CVV65_01365.
Step 10: 1-(5'-Phosphoribosyl)-5-amino-4-imidazolecarboxamide => 1-(5'-Phosphoribosyl)-5-formamido-4-imidazolecarboxamide. 10-Formyltetrahydrofolate + 1-(5'-Phosphoribosyl)-5-amino-4-imidazolecarboxamide <=> Tetrahydrofolate + 1-(5'-Phosphoribosyl)-5-formamido-4-imidazolecarboxamide (R04560, EC 2.1.2.3). Catalysed by phosphoribosylaminoimidazolecarboxamide formyltransferase / IMP cyclohydrolase: purH (CVV65_01405).
Step 11: 1-(5'-Phosphoribosyl)-5-formamido-4-imidazolecarboxamide <=> IMP. IMP + H2O <=> 1-(5'-Phosphoribosyl)-5-formamido-4-imidazolecarboxamide (R01127, EC 3.5.4.10). Catalysed by phosphoribosylaminoimidazolecarboxamide formyltransferase / IMP cyclohydrolase: purH.

Reaction sequence 5 (genes listed for only part of it):
Step 1: AMP => IMP. Reaction R00181. No gene is listed for this step.
Step 2: IMP => Inosine. IMP + H2O <=> Inosine + Orthophosphate (R01126, EC 3.1.3.5). Catalysed by 5'-nucleotidase: CVV65_08625.
Step 3: From the substrate of step 1: AMP => Adenosine. AMP + H2O <=> Adenosine + Orthophosphate (R00183, EC 3.1.3.5). Catalysed by 5'-nucleotidase: CVV65_08625.
Step 4: Adenosine => Inosine. Adenosine + H2O <=> Inosine + Ammonia (R01560, EC 3.5.4.4). Catalysed by purine-nucleoside/S-methyl-5'-thioadenosine phosphorylase / adenosine deaminase: CVV65_07185.
Step 5: Inosine <=> Hypoxanthine. Inosine + Orthophosphate <=> Hypoxanthine + alpha-D-Ribose 1-phosphate (R01863, EC 2.4.2.1). Catalysed by purine-nucleoside phosphorylase: CVV65_09640; purine-nucleoside/S-methyl-5'-thioadenosine phosphorylase / adenosine deaminase: CVV65_07185.
Step 6: Hypoxanthine => Xanthine. Reaction R01768 or R01769. No gene is listed for this step.
Step 7: Xanthine => Urate. Reaction R02103 or R02107. No gene is listed for this step.

Reaction sequence 6 (genes listed for only part of it):
Step 1: GMP => Guanosine. GMP + H2O <=> Guanosine + Orthophosphate (R01227, EC 3.1.3.5). Catalysed by 5'-nucleotidase: CVV65_08625.
Step 2: Guanosine <=> Guanine. Guanosine + Orthophosphate <=> Guanine + alpha-D-Ribose 1-phosphate (R02147, EC 2.4.2.1). Catalysed by purine-nucleoside phosphorylase: CVV65_09640; purine-nucleoside/S-methyl-5'-thioadenosine phosphorylase / adenosine deaminase: CVV65_07185.
Step 3: Guanine => Xanthine. Reaction R01676. No gene is listed for this step.
Step 4: Xanthine => Urate. Reaction R02103 or R02107. No gene is listed for this step.

Further reactions:
  (S)-Allantoin <=> Allantoate. (S)-Allantoin + H2O <=> Allantoate (R02425, EC 3.5.2.5). Catalysed by allantoinase: allB (CVV65_06240), allB (CVV65_09535).
  D-Ribose 5-phosphate => 5-Phospho-alpha-D-ribose 1-diphosphate. ATP + D-Ribose 5-phosphate <=> AMP + 5-Phospho-alpha-D-ribose 1-diphosphate (R01049, EC 2.7.6.1). Catalysed by ribose-phosphate pyrophosphokinase: CVV65_00375.
  1-(5'-Phosphoribosyl)-5-amino-4-imidazolecarboxamide <=> 5-Amino-4-imidazolecarboxyamide. 1-(5'-Phosphoribosyl)-5-amino-4-imidazolecarboxamide + Diphosphate <=> 5-Amino-4-imidazolecarboxyamide + 5-Phospho-alpha-D-ribose 1-diphosphate (R04378, EC 2.4.2.7). Catalysed by adenine phosphoribosyltransferase: CVV65_11165.
  Adenine => Hypoxanthine. Adenine + H2O <=> Hypoxanthine + Ammonia (R01244, EC 3.5.4.2). Catalysed by adenine deaminase: CVV65_06270.
  Hypoxanthine => IMP. IMP + Diphosphate <=> Hypoxanthine + 5-Phospho-alpha-D-ribose 1-diphosphate (R01132, EC 2.4.2.8). Catalysed by hypoxanthine phosphoribosyltransferase: hpt (CVV65_00510).
  Adenine <=> Deoxyadenosine. Deoxyadenosine + Orthophosphate <=> Adenine + 2-Deoxy-D-ribose 1-phosphate (R02557, EC 2.4.2.1). Catalysed by purine-nucleoside phosphorylase: CVV65_09640.
  dAMP <=> dADP. ATP + dAMP <=> ADP + dADP (R01547, EC 2.7.4.3). Catalysed by adenylate kinase: CVV65_00890.
  dAMP <=> Deoxyadenosine. dAMP + H2O <=> Deoxyadenosine + Orthophosphate (R02088, EC 3.1.3.5). Catalysed by 5'-nucleotidase: CVV65_08625.
  Deoxyinosine <=> Hypoxanthine. Deoxyinosine + Orthophosphate <=> Hypoxanthine + 2-Deoxy-D-ribose 1-phosphate (R02748, EC 2.4.2.1). Catalysed by purine-nucleoside phosphorylase: CVV65_09640.
  AMP <=> Adenine. AMP + Diphosphate <=> Adenine + 5-Phospho-alpha-D-ribose 1-diphosphate (R00190, EC 2.4.2.7). Catalysed by adenine phosphoribosyltransferase: CVV65_11165.
  Adenosine <=> Adenine. Adenosine + Orthophosphate <=> Adenine + alpha-D-Ribose 1-phosphate (R01561, EC 2.4.2.1). Catalysed by purine-nucleoside phosphorylase: CVV65_09640; purine-nucleoside/S-methyl-5'-thioadenosine phosphorylase / adenosine deaminase: CVV65_07185.
  Xanthine => Xanthosine 5'-phosphate. Xanthosine 5'-phosphate + Diphosphate <=> Xanthine + 5-Phospho-alpha-D-ribose 1-diphosphate (R02142, EC 2.4.2.8). Catalysed by hypoxanthine phosphoribosyltransferase: hpt.
  Xanthosine 5'-phosphate => Xanthosine. Xanthosine 5'-phosphate + H2O <=> Xanthosine + Orthophosphate (R02719, EC 3.1.3.5). Catalysed by 5'-nucleotidase: CVV65_08625.
  Xanthosine <=> Xanthine. Xanthosine + Orthophosphate <=> Xanthine + alpha-D-Ribose 1-phosphate (R02297, EC 2.4.2.1). Catalysed by purine-nucleoside phosphorylase: CVV65_09640.
  ATP => AMP. ATP + H2O <=> AMP + Diphosphate (R00087, EC 3.6.1.9). Catalysed by nucleoside triphosphate diphosphatase: CVV65_00415.
  Guanine => GMP. GMP + Diphosphate <=> Guanine + 5-Phospho-alpha-D-ribose 1-diphosphate (R01229, EC 2.4.2.8). Catalysed by hypoxanthine phosphoribosyltransferase: hpt.
  dGTP => dGMP. dGTP + H2O <=> dGMP + Diphosphate (R01855, EC 3.6.1.-). Catalysed by XTP/dITP diphosphohydrolase: rdgB (CVV65_04655).
  dGMP <=> Deoxyguanosine. dGMP + H2O <=> Deoxyguanosine + Orthophosphate (R01968, EC 3.1.3.5). Catalysed by 5'-nucleotidase: CVV65_08625.
  dGMP <=> dGDP. ATP + dGMP <=> ADP + dGDP (R02090, EC 2.7.4.8). Catalysed by guanylate kinase: CVV65_09315.
  N6-Succino-2-amino-2'-deoxyadenylate => dZMP. N6-Succino-2-amino-2'-deoxyadenylate <=> dZMP + Fumarate (R12851, EC 4.3.2.2). Catalysed by adenylosuccinate lyase: CVV65_01365.
  dZMP => dZDP. dZMP + ATP <=> dZDP + ADP (R12852, EC 2.7.4.8). Catalysed by guanylate kinase: CVV65_09315.
  dZDP => dZTP. dZDP + ATP <=> dZTP + ADP (R12853, EC 2.7.4.6). Catalysed by nucleoside-diphosphate kinase: CVV65_07750.
  Deoxyguanosine <=> Guanine. Deoxyguanosine + Orthophosphate <=> Guanine + 2-Deoxy-D-ribose 1-phosphate (R01969, EC 2.4.2.1). Catalysed by purine-nucleoside phosphorylase: CVV65_09640.
  GTP => GMP. GTP + H2O <=> GMP + Diphosphate (R00426, EC 3.6.1.9). Catalysed by nucleoside triphosphate diphosphatase: CVV65_00415.
  GTP => Guanosine 3'-diphosphate 5'-triphosphate. ATP + GTP <=> AMP + Guanosine 3'-diphosphate 5'-triphosphate (R00429, EC 2.7.6.5). Catalysed by GTP diphosphokinase / guanosine-3',5'-bis(diphosphate) 3'-diphosphatase: CVV65_11160; GTP pyrophosphokinase: CVV65_03535.
  Guanosine 3'-diphosphate 5'-triphosphate <=> Guanosine 3',5'-bis(diphosphate). Guanosine 3'-diphosphate 5'-triphosphate + H2O <=> Guanosine 3',5'-bis(diphosphate) + Orthophosphate (R03409, EC 3.6.1.11, 3.6.1.40). Catalysed by exopolyphosphatase / guanosine-5'-triphosphate,3'-diphosphate pyrophosphatase: ppx (CVV65_11430).
  Guanosine 3',5'-bis(diphosphate) <=> GDP. Guanosine 3',5'-bis(diphosphate) + H2O <=> GDP + Diphosphate (R00336, EC 3.1.7.2). Catalysed by GTP diphosphokinase / guanosine-3',5'-bis(diphosphate) 3'-diphosphatase: CVV65_11160.
  IDP <=> ITP. ATP + IDP <=> ADP + ITP (R00722, EC 2.7.4.6). Catalysed by nucleoside-diphosphate kinase: CVV65_07750.
  ITP => IMP. ITP + H2O <=> IMP + Diphosphate (R00720, EC 3.6.1.66). Catalysed by XTP/dITP diphosphohydrolase: rdgB; nucleoside triphosphate diphosphatase: CVV65_00415.
  ADP-ribose => D-Ribose 5-phosphate. ADP-ribose + H2O <=> AMP + D-Ribose 5-phosphate (R01054, EC 3.6.1.13, 3.6.1.-). Catalysed by ADP-ribose diphosphatase: CVV65_09685.
  alpha-D-Ribose 1-phosphate <=> D-Ribose 5-phosphate (R01057, EC 5.4.2.2, 5.4.2.7). Catalysed by phosphoglucomutase: CVV65_01945; phosphopentomutase: CVV65_09645.
  XTP => Xanthosine 5'-phosphate. XTP + H2O <=> Xanthosine 5'-phosphate + Diphosphate (R02720, EC 3.6.1.66). Catalysed by XTP/dITP diphosphohydrolase: rdgB.
  dIDP <=> dITP. ATP + dIDP <=> ADP + dITP (R03530, EC 2.7.4.6). Catalysed by nucleoside-diphosphate kinase: CVV65_07750.
  dITP => 2'-Deoxyinosine 5'-phosphate. dITP + H2O <=> 2'-Deoxyinosine 5'-phosphate + Diphosphate (R03531, EC 3.6.1.66). Catalysed by XTP/dITP diphosphohydrolase: rdgB.
  2',3'-Cyclic AMP => 3'-AMP. 2',3'-Cyclic AMP + H2O <=> 3'-AMP (R03537, EC 3.1.4.16). Catalysed by 2',3'-cyclic-nucleotide 2'-phosphodiesterase: CVV65_08380.
  2',3'-Cyclic GMP => Guanosine 3'-phosphate. 2',3'-Cyclic GMP + H2O <=> Guanosine 3'-phosphate (R05135, EC 3.1.4.16). Catalysed by 2',3'-cyclic-nucleotide 2'-phosphodiesterase: CVV65_08380.
  Sulfate => Adenylyl sulfate. ATP + Sulfate <=> Diphosphate + Adenylyl sulfate (R00529, EC 2.7.7.4). Catalysed by sulfate adenylyltransferase: sat (CVV65_00995).

Other genes on the map:
  CVV65_06250: Zn-dependent hydrolase [K06016; EC 3.5.1.6, 3.5.1.87]
  CVV65_14490: Zn-dependent hydrolase [K06016; EC 3.5.1.6, 3.5.1.87]

This pathway is Purine metabolism - Kyrpidia spormannii.
KEGG pathway kyr00230
Class: Metabolism > Nucleotide metabolism

Modules complete in this genome:
  Adenine ribonucleotide biosynthesis, IMP => ADP,ATP (M00049)
  Guanine ribonucleotide biosynthesis, IMP => GDP,GTP (M00050)
  Deoxyribonucleotide biosynthesis, ADP/GDP/CDP/UDP => dATP/dGTP/dCTP/dUTP (M00053)
  PRPP biosynthesis, ribose-5P => PRPP (M00005)
